MapMan bin: Protein biosynthesis > organelle machinery
Species: Utricularia gibba
Database: MapMan bin assignment (PLAZA 5.0)
Identifier: 17.7
Parent bin: Protein biosynthesis
Child terms with annotated genes: Protein biosynthesis > organelle machinery > mitochondrial ribosome (51); Protein biosynthesis > organelle machinery > plastidial ribosome (60); Protein biosynthesis > organelle machinery > translation initiation (5); Protein biosynthesis > organelle machinery > translation elongation (9); Protein biosynthesis > organelle machinery > translation termination (6); Protein biosynthesis > organelle machinery > peptide deformylation (2)

Protein biosynthesis > organelle machinery > mitochondrial ribosome (51):
unitig_87.g28031 unitig_87.g28029 unitig_578.g16271 unitig_27.g24928 unitig_46.g18303 unitig_46.g18586 unitig_8.g3554 unitig_32.g10997 unitig_744.g24250 unitig_27.g25146 unitig_749.g13428 unitig_748.g8609 unitig_48.g30288 unitig_899.g14636 unitig_26.g10136 unitig_736.g22500 unitig_8.g3105 unitig_27.g24954 unitig_87.g28026 unitig_21.g20690 unitig_8.g4580 unitig_0.g1076 unitig_37.g12076 unitig_748.g8144 unitig_52.g17653
unitig_0.g2835 unitig_46.g18530 unitig_92.g28171 unitig_87.g28032 unitig_748.g8520 unitig_749.g13443 unitig_61.g26471 unitig_52.g17266 unitig_748.g8294 unitig_0.g1422 unitig_27.g25064 unitig_0.g1363 unitig_26.g9670 unitig_37.g12949 unitig_32.g10858 unitig_46.g18374 unitig_64.g29787 unitig_747.g21785 unitig_26.g9973 unitig_87.g27965 unitig_26.g9124 unitig_62.g23847 unitig_744.g24181 unitig_37.g12051 unitig_87.g27937
unitig_0.g344

Protein biosynthesis > organelle machinery > plastidial ribosome (60):
- unitig_744.g24032
- unitig_46.g17937
- unitig_26.g10227
- unitig_87.g27937
- unitig_578.g16699
- unitig_32.g10851
- unitig_60.g25431
- unitig_748.g8421
- unitig_46.g17929
- unitig_22.g5344
- unitig_0.g1362
- unitig_46.g18557
- unitig_748.g7678
- unitig_0.g964
- unitig_91.g26488
- unitig_62.g23149
- unitig_746.g26615
- unitig_52.g17666
- unitig_748.g7194
- unitig_21.g20623
- unitig_747.g21825
- unitig_91.g26513
- unitig_91.g26495
- unitig_21.g20293
- unitig_744.g24122
- unitig_87.g27921
- unitig_62.g23930
- unitig_21.g20501
- unitig_21.g20946
- unitig_748.g7278
- unitig_61.g26435
- unitig_91.g26512
- unitig_26.g9516
- unitig_0.g1924
- unitig_22.g5469
- unitig_61.g26459
- unitig_88.g27631
- unitig_91.g26517
- unitig_52.g17653
- unitig_0.g444
- unitig_91.g26511
- unitig_22.g6348
- unitig_22.g6753
- unitig_21.g20673
- unitig_46.g18586
- unitig_22.g5836
- unitig_8.g3100
- unitig_61.g26325
- unitig_22.g6874
- unitig_62.g23297
- unitig_744.g24164
- unitig_21.g20820
- unitig_749.g13531
- unitig_52.g17266
- unitig_0.g1394
- unitig_91.g26529
- unitig_37.g12253
- unitig_0.g2378
- unitig_62.g23053
- unitig_62.g23382

Protein biosynthesis > organelle machinery > translation initiation (5):
- unitig_899.g15465
- unitig_32.g11755
- unitig_744.g24278
- unitig_747.g21595
- unitig_22.g5671

Protein biosynthesis > organelle machinery > translation elongation (9):
unitig_0.g1006, unitig_0.g1321, unitig_0.g800, unitig_37.g12650, unitig_52.g17222, unitig_578.g15912, unitig_61.g26149, unitig_699.g19761, unitig_899.g15026

Protein biosynthesis > organelle machinery > translation termination (6):
unitig_0.g1184, unitig_62.g23473, unitig_899.g15521, unitig_52.g17413, unitig_22.g5838, unitig_52.g17236

Protein biosynthesis > organelle machinery > peptide deformylation (2):
unitig_747.g21294 unitig_748.g8596
